# Fructose and mannose metabolism - Vibrio neptunius
KEGG pathway vnp00051
Organism: Vibrio neptunius (Prokaryotes > Bacteria > other Gammaproteobacteria > Vibrio)
The steps and any description are KEGG's general ones. This genome's genes are matched to them by orthology.
Only part of this genome's gene assignments is listed here.
Class: Metabolism > Carbohydrate metabolism

GDP-Man biosynthesis, Fru-6P => GDP-Man (module M01000, partly present):
(1) D-Fructose 6-phosphate <=> D-Mannose 6-phosphate. D-Mannose 6-phosphate <=> D-Fructose 6-phosphate (R00772, EC 5.3.1.8). Catalysed by mannose-6-phosphate isomerase: manA (KW548_08090).
(2) D-Mannose 6-phosphate <=> D-Mannose 1-phosphate (R01818, EC 5.4.2.8). Catalysed by phosphomannomutase: KW548_19030.
(3) D-Mannose 1-phosphate => GDP-mannose. Reaction R00885.

Further reactions:
* D-Fructose => D-Fructose 6-phosphate. ATP + D-Fructose <=> ADP + D-Fructose 6-phosphate (R00760, EC 2.7.1.4). Catalysed by fructokinase: KW548_08760.
* D-Fructose 1,6-bisphosphate => D-Fructose 6-phosphate. D-Fructose 1,6-bisphosphate + H2O <=> D-Fructose 6-phosphate + Orthophosphate (R00762, EC 3.1.3.11). Catalysed by fructose-1,6-bisphosphatase II: glpX (KW548_01010); fructose-1,6-bisphosphatase I: fbp (KW548_00340).
* D-Fructose 1,6-bisphosphate <=> D-Glyceraldehyde 3-phosphate. D-Fructose 1,6-bisphosphate <=> Glycerone phosphate + D-Glyceraldehyde 3-phosphate (R01068, EC 4.1.2.13). Catalysed by fructose-bisphosphate aldolase, class II: fbaA (KW548_04055).
* D-Glyceraldehyde 3-phosphate <=> Glycerone phosphate (R01015, EC 5.3.1.1). Catalysed by triosephosphate isomerase (TIM): tpiA (KW548_03195).
* D-Fructose 1-phosphate <=> Glycerone phosphate + D-Glyceraldehyde (R02568, EC 4.1.2.13). Catalysed by fructose-bisphosphate aldolase, class II: fbaA.
* D-Fructose 1-phosphate => D-Fructose 1,6-bisphosphate. ATP + D-Fructose 1-phosphate <=> ADP + D-Fructose 1,6-bisphosphate (R13203, EC 2.7.1.56). Catalysed by 1-phosphofructokinase: pfkB (KW548_24390).
* D-Fructose => D-Fructose 1-phosphate. Protein N(pi)-phospho-L-histidine + D-Fructose <=> Protein histidine + D-Fructose 1-phosphate (R03232, EC 2.7.1.202). Catalysed by fructose PTS system EIIB component: KW548_15360.
